Ergosterol biosynthesis in Botryotinia convoluta

Class: Steroid metabolism. Proteins placed by automatic annotation (unreviewed entries).

Other members. Genes: BCON_0003g01090 (A0A4Z1J845)
